# Nutrient uptake > metal homeostasis > copper > regulation > copper homeostasis co-regulator (KIN17)

Organism: Vaccinium macrocarpon
Source: MapMan bin assignment (PLAZA 5.0)

Genes assigned to this bin (1):
- vmacro17110

Identifier: 25.4.3.1.2
Parent bin: Nutrient uptake > metal homeostasis > copper > regulation
